Non-phosphorylated Entner-Doudoroff pathway in Rhodospirillum rubrum ATCC 11170

Genome GCF_000013085.1 (Alphaproteobacteria); 7 of 11 orthologous groups present.

- Gdh, Glucose 1-dehydrogenase (COG1063; EC 1.1.1.47): RRU_RS01325 (WP_011388005.1, 347 aa), RRU_RS15395 (WP_011390729.1, 317 aa)
  (1) D-glucose + NADP(+) = D-glucono-1,5-lactone + NADPH + H(+). (2) D-glucose + NAD(+) = D-glucono-1,5-lactone + NADH + H(+)
- GntF, Gluconate kinase (COG1070; EC 2.7.1.12): RRU_RS01315 (WP_011388003.1, 498 aa), RRU_RS06620 (WP_011389022.1, 501 aa)
  D-gluconate + ATP = 6-phospho-D-gluconate + ADP + H(+)
- Gad, Gluconate dehydratase (COG4948; EC 4.2.1.39): RRU_RS13215 (WP_011390309.1, 333 aa)
  D-gluconate = 2-dehydro-3-deoxy-D-gluconate + H2O
- CutA, Glyceraldehyde dehydrogenase large chain (COG1529; EC 1.2.99.8): RRU_RS05045 (WP_011388721.1, 803 aa)
  D-glyceraldehyde + A + H2O = (R)-glycerate + AH2 + H(+)
- CutB, Glyceraldehyde dehydrogenase medium chain (COG1319; EC 1.2.99.8): RRU_RS05050 (WP_011388722.1, 265 aa)
  D-glyceraldehyde + A + H2O = (R)-glycerate + AH2 + H(+)
- CutC, Glyceraldehyde dehydrogenase small chain (COG2080; EC 1.2.99.8): RRU_RS05040 (WP_011388720.1, 165 aa)
  D-glyceraldehyde + A + H2O = (R)-glycerate + AH2 + H(+)
- GckA, Glycerate 2-kinase (COG2379; EC 2.7.1.165): RRU_RS12745 (WP_011390217.1, 421 aa)
  (R)-glycerate + ATP = (2R)-2-phosphoglycerate + ADP + H(+)
Not found in this genome: Gld (COG2303), Gnl (COG3386), GntK (COG3265), GarK (COG1929)
